Porphyrin metabolism - Haloterrigena salifodinae
KEGG pathway hsal00860
Organism: Haloterrigena salifodinae (Prokaryotes > Archaea > Methanobacteriota > Haloterrigena)
The steps and any description are KEGG's general ones. This genome's genes are matched to them by orthology.
Class: Metabolism > Metabolism of cofactors and vitamins

Porphyrins are a group of chemical compounds with the backbone ring structure consisting of four linked pyrrole units. Metal complexes of porphyrins, as well as those of corrinoids with the one-carbon shorter ring structure, play important biological roles. They include iron-containing heme, magnesium-containing chlorophyll, nickel-containing coenzyme F430 and cobalt-containing cobamide (such as vitamin B12 coenzyme) as shown in this map.

## Heme biosynthesis, archaea, siroheme => heme (module M00847, complete in this genome)
1. Siroheme => 12,18-Didecarboxysiroheme. Siroheme <=> 12,18-Didecarboxysiroheme + 2 CO2 (R12000, EC 4.1.1.111). Catalysed by siroheme decarboxylase: JMJ58_06580, JMJ58_12215.
2. 12,18-Didecarboxysiroheme => Fe-coproporphyrin III. Reaction R12001. No gene is listed for this step.
3. Fe-coproporphyrin III => Heme. Fe-coproporphyrin III + 2 S-Adenosyl-L-methionine <=> Heme + 2 CO2 + 2 5'-Deoxyadenosine + 2 L-Methionine (R12002, EC 1.3.98.6). Catalysed by AdoMet-dependent heme synthase: JMJ58_20825. Alternatively: Fe-coproporphyrin III + 2 Hydrogen peroxide <=> Heme + 2 CO2 + 4 H2O (R11522, EC 1.3.98.5). Catalysed by hydrogen peroxide-dependent heme synthase: JMJ58_10985.

## Cobalamin biosynthesis, anaerobic, uroporphyrinogen III => sirohydrochlorin => cobyrinate a,c-diamide (module M00924, partly present)
1. Uroporphyrinogen III => Precorrin 2. 2 S-Adenosyl-L-methionine + Uroporphyrinogen III <=> 2 S-Adenosyl-L-homocysteine + Precorrin 2 (R03194, EC 2.1.1.107). Catalysed by uroporphyrin-III C-methyltransferase: cobA (JMJ58_09920).
2. Precorrin 2 => Sirohydrochlorin. Precorrin 2 + NAD+ <=> Sirohydrochlorin + NADH + H+ (R03947, EC 1.3.1.76). Catalysed by precorrin-2 dehydrogenase: JMJ58_12220.
3. Sirohydrochlorin => Cobalt-sirohydrochlorin. Sirohydrochlorin + Cobalt ion <=> Cobalt-sirohydrochlorin + 2 H+ (R05807, EC 4.99.1.3). Catalysed by sirohydrochlorin cobaltochelatase: JMJ58_03490, JMJ58_03985.
4. Cobalt-sirohydrochlorin => Cobalt-factor III. Cobalt-sirohydrochlorin + S-Adenosyl-L-methionine <=> Cobalt-factor III + S-Adenosyl-L-homocysteine (R05808, EC 2.1.1.151). Catalysed by precorrin-2/cobalt-factor-2 C20-methyltransferase: JMJ58_03950.
5. Cobalt-factor III => Cobalt-precorrin 4. S-Adenosyl-L-methionine + Cobalt-factor III + Reduced acceptor <=> S-Adenosyl-L-homocysteine + Cobalt-precorrin 4 + Acceptor (R11580, EC 2.1.1.272). Catalysed by precorrin-3B C17-methyltransferase / cobalt-factor III methyltransferase: JMJ58_03965, cobJ (JMJ58_03970).
6. Cobalt-precorrin 4 => Cobalt-precorrin 5A. Cobalt-precorrin 4 + S-Adenosyl-L-methionine <=> Cobalt-precorrin 5A + S-Adenosyl-L-homocysteine (R05810, EC 2.1.1.271). Catalysed by precorrin-4/cobalt-precorrin-4 C11-methyltransferase: JMJ58_03955.
7. Cobalt-precorrin 5A => Cobalt-precorrin 5B. Cobalt-precorrin 5A + H2O <=> Cobalt-precorrin 5B + Acetaldehyde (R07772, EC 3.7.1.12). Catalysed by cobalt-precorrin 5A hydrolase: cbiG (JMJ58_03960).
8. Cobalt-precorrin 5B => Cobalt-precorrin 6. Reaction R07773. No gene is listed for this step.
9. Cobalt-precorrin 6 => Cobalt-dihydro-precorrin 6. Reaction R05812. No gene is listed for this step.
10. Cobalt-dihydro-precorrin 6 => Cobalt-precorrin 7. Cobalt-dihydro-precorrin 6 + S-Adenosyl-L-methionine <=> Cobalt-precorrin 7 + S-Adenosyl-L-homocysteine + CO2 (R07774, EC 2.1.1.196). Catalysed by cobalt-precorrin-6B (C15)-methyltransferase: cbiT (JMJ58_03945).
11. Cobalt-precorrin 7 => Cobalt-precorrin 8. Cobalt-precorrin 7 + S-Adenosyl-L-methionine <=> Cobalt-precorrin 8 + S-Adenosyl-L-homocysteine (R07775, EC 2.1.1.289). Catalysed by cobalt-precorrin-7 (C5)-methyltransferase: JMJ58_03910.
12. Cobalt-precorrin 8 <=> Cobyrinate (R05814, EC 5.4.99.60). Catalysed by precorrin-8X/cobalt-precorrin-8 methylmutase: JMJ58_03905.
13. Cobyrinate => Cob(II)yrinate a,c diamide. Cobyrinate + 2 L-Glutamine + 2 ATP + 2 H2O <=> Cob(II)yrinate a,c diamide + 2 L-Glutamate + 2 ADP + 2 Orthophosphate (R05815, EC 6.3.5.11). Catalysed by cobyrinic acid a,c-diamide synthase: JMJ58_03935.

## Heme biosynthesis, plants and bacteria, glutamate => heme (module M00121, partly present)
1. L-Glutamate => L-Glutamyl-tRNA(Glu). tRNA(Glu) + L-Glutamate + ATP <=> L-Glutamyl-tRNA(Glu) + Diphosphate + AMP (R05578, EC 6.1.1.17). Catalysed by glutamyl-tRNA synthetase: JMJ58_16150.
2. L-Glutamyl-tRNA(Glu) => (S)-4-Amino-5-oxopentanoate. L-Glutamyl-tRNA(Glu) + NADPH + H+ <=> (S)-4-Amino-5-oxopentanoate + tRNA(Glu) + NADP+ (R04109, EC 1.2.1.70). Catalysed by glutamyl-tRNA reductase: JMJ58_12225.
3. (S)-4-Amino-5-oxopentanoate => 5-Aminolevulinate. 5-Aminolevulinate <=> (S)-4-Amino-5-oxopentanoate (R02272, EC 5.4.3.8). Catalysed by glutamate-1-semialdehyde 2,1-aminomutase: JMJ58_08335, JMJ58_10210.
4. 5-Aminolevulinate => Porphobilinogen. 2 5-Aminolevulinate <=> Porphobilinogen + 2 H2O (R00036, EC 4.2.1.24). Catalysed by porphobilinogen synthase: hemB (JMJ58_08320).
5. Porphobilinogen => Hydroxymethylbilane. 4 Porphobilinogen + H2O <=> Hydroxymethylbilane + 4 Ammonia (R00084, EC 2.5.1.61). Catalysed by hydroxymethylbilane synthase: hemC (JMJ58_09925).
6. Hydroxymethylbilane => Uroporphyrinogen III. Hydroxymethylbilane <=> Uroporphyrinogen III + H2O (R03165, EC 4.2.1.75). Catalysed by uroporphyrinogen-III synthase: JMJ58_09915.
7. Uroporphyrinogen III => Coproporphyrinogen III. Uroporphyrinogen III <=> Coproporphyrinogen III + 4 CO2 (R03197, EC 4.1.1.37). Catalysed by uroporphyrinogen decarboxylase: hemE (JMJ58_23155).
8. Coproporphyrinogen III => Protoporphyrinogen IX. Reaction R03220 or R06895. No gene is listed for this step.
9. Protoporphyrinogen IX => Protoporphyrin. Protoporphyrinogen IX + 3 Oxygen <=> Protoporphyrin + 3 Hydrogen peroxide (R03222, EC 1.3.3.4). Catalysed by protoporphyrinogen/coproporphyrinogen III oxidase: hemG (JMJ58_23160). Alternatively: Protoporphyrinogen IX + 3 Quinone <=> Protoporphyrin + 3 Hydroquinone (R09489, EC 1.3.5.3). Catalysed by menaquinone-dependent protoporphyrinogen oxidase: hemG (JMJ58_22370).
10. Protoporphyrin => Heme. Protoporphyrin + Fe2+ <=> Heme + 2 H+ (R00310, EC 4.98.1.1). Catalysed by protoporphyrin/coproporphyrin ferrochelatase: hemH (JMJ58_23165).

## Heme biosynthesis, bacteria, glutamyl-tRNA => coproporphyrin III => heme (module M00926, partly present)
1. L-Glutamyl-tRNA(Glu) => (S)-4-Amino-5-oxopentanoate. Reaction R04109 (JMJ58_12225), as in step 2 of module M00121.
2. (S)-4-Amino-5-oxopentanoate => 5-Aminolevulinate. Reaction R02272 (JMJ58_08335, JMJ58_10210), as in step 3 of module M00121.
3. 5-Aminolevulinate => Porphobilinogen. Reaction R00036 (hemB), as in step 4 of module M00121.
4. Porphobilinogen => Hydroxymethylbilane. Reaction R00084 (hemC), as in step 5 of module M00121.
5. Hydroxymethylbilane => Uroporphyrinogen III. Reaction R03165 (JMJ58_09915), as in step 6 of module M00121.
6. Uroporphyrinogen III => Coproporphyrinogen III. Reaction R03197 (hemE), as in step 7 of module M00121.
7. Coproporphyrinogen III => Coproporphyrin III. Coproporphyrinogen III + 3 Oxygen <=> Coproporphyrin III + 3 Hydrogen peroxide (R04178, EC 1.3.3.15). Catalysed by protoporphyrinogen/coproporphyrinogen III oxidase: hemG.
8. Coproporphyrin III => Fe-coproporphyrin III. Fe-coproporphyrin III + 2 H+ <=> Coproporphyrin III + Fe2+ (R11329, EC 4.99.1.9). Catalysed by protoporphyrin/coproporphyrin ferrochelatase: hemH.
9. Fe-coproporphyrin III => Heme. Reaction R11522 (JMJ58_10985), as in step 3 of module M00847.

## Cobalamin biosynthesis, aerobic, uroporphyrinogen III => precorrin 2 => cobyrinate a,c-diamide (module M00925, partly present)
1. Uroporphyrinogen III => Precorrin 2. Reaction R03194 (cobA), as in step 1 of module M00924.
2. Precorrin 2 => Precorrin 3A. S-Adenosyl-L-methionine + Precorrin 2 <=> S-Adenosyl-L-homocysteine + Precorrin 3A + H+ (R03948, EC 2.1.1.130). Catalysed by precorrin-2/cobalt-factor-2 C20-methyltransferase: JMJ58_03950.
3. Precorrin 3A => Precorrin 3B. Reaction R05217. No gene is listed for this step.
4. Precorrin 3B => Precorrin 4. S-Adenosyl-L-methionine + Precorrin 3B <=> S-Adenosyl-L-homocysteine + Precorrin 4 (R05180, EC 2.1.1.131). Catalysed by precorrin-3B C17-methyltransferase / cobalt-factor III methyltransferase: JMJ58_03965, cobJ.
5. Precorrin 4 => Precorrin 5. S-Adenosyl-L-methionine + Precorrin 4 <=> S-Adenosyl-L-homocysteine + Precorrin 5 (R05181, EC 2.1.1.133). Catalysed by precorrin-4/cobalt-precorrin-4 C11-methyltransferase: JMJ58_03955.
6. Precorrin 5 => Precorrin 6X. Reaction R05219. No gene is listed for this step.
7. Precorrin 6X => Precorrin 6Y. Reaction R05150. No gene is listed for this step.
8. Precorrin 6Y => Precorrin 8X. Reaction R05149. No gene is listed for this step.
9. Precorrin 8X <=> Hydrogenobyrinate (R05177, EC 5.4.99.61). Catalysed by precorrin-8X/cobalt-precorrin-8 methylmutase: JMJ58_03905.
10. Hydrogenobyrinate => Hydrogenobyrinate a,c diamide. Hydrogenobyrinate + 2 L-Glutamine + 2 ATP + 2 H2O <=> Hydrogenobyrinate a,c diamide + 2 Orthophosphate + 2 L-Glutamate + 2 ADP (R05224, EC 6.3.5.9). Catalysed by cobyrinic acid a,c-diamide synthase: JMJ58_03935.
11. Hydrogenobyrinate a,c diamide => Cob(II)yrinate a,c diamide. Hydrogenobyrinate a,c diamide + Cobalt ion + ATP + H2O <=> Cob(II)yrinate a,c diamide + Orthophosphate + ADP + H+ (R05227, EC 6.6.1.2). Catalysed by cobaltochelatase CobN: cobN (JMJ58_03900).

## Cobalamin biosynthesis, cobyrinate a,c-diamide => cobalamin (module M00122, partly present)
1. Cob(II)yrinate a,c diamide => Adenosyl cobyrinate a,c diamide. 2 ATP + 2 Cob(II)yrinate a,c diamide + [Reduced NADPH---hemoprotein reductase] <=> 2 Triphosphate + 2 Adenosyl cobyrinate a,c diamide + [Oxidized NADPH---hemoprotein reductase] (R12184, EC 2.5.1.17). Catalysed by cob(I)alamin adenosyltransferase: JMJ58_17290; cob(I)alamin adenosyltransferase: JMJ58_21540.
2. Adenosyl cobyrinate a,c diamide => Adenosyl cobyrinate hexaamide. Adenosyl cobyrinate a,c diamide + 4 L-Glutamine + 4 ATP + 4 H2O <=> Adenosyl cobyrinate hexaamide + 4 L-Glutamate + 4 Orthophosphate + 4 ADP (R05225, EC 6.3.5.10). Catalysed by adenosylcobyric acid synthase: JMJ58_21560.
3. Adenosyl cobyrinate hexaamide => Adenosyl cobinamide. ATP + Adenosyl cobyrinate hexaamide + (R)-1-Aminopropan-2-ol <=> ADP + Orthophosphate + Adenosyl cobinamide (R07302, EC 6.3.1.10). Catalysed by adenosylcobinamide-phosphate synthase: cobD (JMJ58_14265).
4. Adenosyl cobinamide => Adenosyl cobinamide phosphate. Reaction R05221 or R06558. No gene is listed for this step.
  Alternative to steps 3-4: Adenosyl cobyrinate hexaamide => Adenosyl cobinamide phosphate. Adenosyl cobyrinate hexaamide + D-1-Aminopropan-2-ol O-phosphate + ATP <=> Adenosyl cobinamide phosphate + ADP + Orthophosphate (R06529, EC 6.3.1.10). Catalysed by adenosylcobinamide-phosphate synthase: cobD.
5. Adenosyl cobinamide phosphate => Adenosine-GDP-cobinamide. Adenosyl cobinamide phosphate + GTP <=> Adenosine-GDP-cobinamide + Diphosphate (R05222, EC 2.7.7.62). Catalysed by adenosylcobinamide-phosphate guanylyltransferase: JMJ58_14255.
6. New starting compound: Dimethylbenzimidazole => N1-(5-Phospho-alpha-D-ribosyl)-5,6-dimethylbenzimidazole. Reaction R04148. No gene is listed for this step.
7. N1-(5-Phospho-alpha-D-ribosyl)-5,6-dimethylbenzimidazole => alpha-Ribazole. Reaction R04594. No gene is listed for this step.
8. Adenosine-GDP-cobinamide + alpha-Ribazole => Cobamide coenzyme. Cobamide coenzyme + GMP <=> Adenosine-GDP-cobinamide + alpha-Ribazole (R05223, EC 2.7.8.26). Catalysed by adenosylcobinamide-GDP ribazoletransferase: cobS (JMJ58_14260).

## Further reactions
  Cob(I)yrinate a,c diamide => Adenosyl cobyrinate a,c diamide. Cob(I)yrinate a,c diamide + ATP <=> Adenosyl cobyrinate a,c diamide + Triphosphate (R05220, EC 2.5.1.17). Catalysed by cob(I)alamin adenosyltransferase: JMJ58_17290; cob(I)alamin adenosyltransferase: JMJ58_21540.
  Uroporphyrinogen I => Coproporphyrinogen I. Uroporphyrinogen I <=> Coproporphyrinogen I + 4 CO2 (R04972, EC 4.1.1.37). Catalysed by uroporphyrinogen decarboxylase: hemE.
  Protoporphyrin => Magnesium protoporphyrin. ATP + Protoporphyrin + Magnesium cation + H2O <=> ADP + Orthophosphate + Magnesium protoporphyrin + 2 H+ (R03877, EC 6.6.1.1). Catalysed by magnesium chelatase subunit D: JMJ58_03895.
  Fe2+ => Fe3+. Oxygen + 4 Fe2+ + 4 H+ <=> 4 Fe3+ + 2 H2O (R00078, EC 1.16.3.1). Catalysed by bacterioferritin: JMJ58_14605.
  Heme => Heme O. Heme + H2O + trans,trans-Farnesyl diphosphate <=> Heme O + Diphosphate (R07411, EC 2.5.1.141). Catalysed by heme o synthase: JMJ58_02765.
  Heme O => Heme A. Heme O + H2O + 2 Acceptor <=> Heme A + 2 Reduced acceptor (R07412, EC 1.17.99.9). Catalysed by heme a synthase: JMJ58_18395.
  Adenosyl cobinamide => Adenosyl cobyrinate hexaamide. Adenosyl cobyrinate hexaamide + (R)-1-Aminopropan-2-ol <=> Adenosyl cobinamide + H2O (R05226, EC 3.5.1.90). Catalysed by adenosylcobinamide hydrolase: JMJ58_14240.
  Cob(I)alamin => Cobamide coenzyme. ATP + Cob(I)alamin <=> Triphosphate + Cobamide coenzyme (R01492, EC 2.5.1.17). Catalysed by cob(I)alamin adenosyltransferase: JMJ58_17290; cob(I)alamin adenosyltransferase: JMJ58_21540.
  L-Threonine O-3-phosphate => D-1-Aminopropan-2-ol O-phosphate. L-Threonine O-3-phosphate <=> D-1-Aminopropan-2-ol O-phosphate + CO2 (R06530, EC 4.1.1.81). Catalysed by threonine-phosphate decarboxylase: JMJ58_14245.
  Cobinamide => Adenosyl cobinamide. ATP + Cobinamide <=> Triphosphate + Adenosyl cobinamide (R07268, EC 2.5.1.17). Catalysed by cob(I)alamin adenosyltransferase: JMJ58_17290; cob(I)alamin adenosyltransferase: JMJ58_21540.

## Modules complete in this genome
  Heme biosynthesis, archaea, siroheme => heme (M00847)
